Organism: Triticum aestivum
Source: PlantRegMap (part 1 of 8)

Genes with the motif in their promoter (9113):
Traes_2DL_5C8D8DACA, Traes_6AS_C6FA837C9, Traes_4AS_94F165480, Traes_7DL_70490C1C2, Traes_6AL_78FA132C5, Traes_4BS_C8276C9CF, TRAES3BF090400030CFD_g, Traes_5BS_6B30844DF, Traes_1AL_6302293E4, Traes_2BL_788421D47, Traes_2DL_8FD45C252, TRAES3BF061500200CFD_g, Traes_5BS_188946AF2, Traes_5DL_831D4CC50, EPlTAEG00000009101, TRAES3BF007900040CFD_g, Traes_5BL_F36388166, Traes_4AL_80FA5B873, Traes_6DL_DA3DF4D66, Traes_4DS_33949F884, Traes_2DL_55A7632BB, Traes_1AS_B92B608A8, Traes_2DS_8996E680C, EPlTAEG00000001873, Traes_5BS_F5534777D,
Traes_5BL_A37E30ED0, Traes_1AL_9FA78D096, Traes_4AL_787822BD4, Traes_7AL_5E1320A2B, Traes_2AS_40FA27AE7, Traes_6DL_21FCA7C5E, TRAES3BF048500010CFD_g, TRAES3BF042500010CFD_g, Traes_7DS_35603D8A8, Traes_7BS_CDBA91DCE, Traes_1BL_D03AE33C1, TRAES3BF172200080CFD_g, Traes_1DS_094F47A091, Traes_5BL_B0CB4CEA3, Traes_2AL_8754E3125, Traes_7AL_B3119AFE5, Traes_5DL_B379A9FEF, Traes_1DL_66A493AA4, Traes_4AS_2B4080604, TRAES3BF137100010CFD_g, TRAES3BF276100070CFD_g, Traes_2BL_3647661C2, Traes_6AS_8A0991E1C, Traes_7BL_6097E6ADE, Traes_5DS_44EE488FC,
Traes_5BS_CC1432646, Traes_3AL_F35EF3799, Traes_1AS_A25EED9EA, Traes_5DL_3B115C540, Traes_4AS_D4E532FEF, Traes_4AS_1796AD49F, Traes_2BL_8E3548827, Traes_5DS_46237B176, Traes_7BL_2E6C4A058, Traes_2DL_8041F261B, Traes_4AS_C318715F9, Traes_2BS_6DFD98F11, Traes_7DL_FA5960D35, Traes_4DS_E92A563FD, Traes_6AS_3740E9FE8, Traes_2DL_6FC1CC85C, Traes_5BL_86F2EC1B0, Traes_6AL_EE67ADCBF, Traes_5AS_AF0876292, Traes_2BL_CCBE0F2411, Traes_7DL_F2FEE31D9, Traes_3AL_9026A429E, Traes_6DL_EAE50C5DD, EPlTAEG00000009516, Traes_3DS_BF8995E73,
Traes_2DL_81DE66333, Traes_7BS_FD4D967E5, Traes_2AS_5EBF8EF1E, Traes_1AS_98B57D826, Traes_5BL_F6F70B864, Traes_4BS_929E7B27B, Traes_5BL_B941CAFAE, Traes_7DS_C3791E4E9, EPlTAEG00000009393, Traes_1DL_B1C4CAA45, Traes_2DL_6B984723A, TRAES3BF044500040CFD_g, EPlTAEG00000008853, Traes_6BL_138A992CC, Traes_2AL_CB2A4BF3E, TRAES3BF081500020CFD_TG, Traes_6DS_B7BE8536D, TRAES3BF050800090CFD_g, Traes_3AL_E4B286DAD, Traes_3AS_E5468D083, Traes_2AL_EB4EEA6EA, Traes_5DS_8E2AF4F8B, Traes_1BL_8F261F085, Traes_5DL_5A84B5972, Traes_6BL_D0075B3DA,
Traes_7AL_52779A5E2, TRAES3BF027700210CFD_g, Traes_6DS_319C3544F, Traes_5BL_F17BA2960, Traes_4BS_F5534777D, Traes_4BS_4BC62B7F7, TRAES3BF169000030CFD_TG, Traes_2BL_248D28C56, TRAES3BF016200110CFD_g, Traes_2AS_C1C280E3E, Traes_5BS_70B995D32, Traes_5BL_B0B6E39DC, Traes_4BS_B7A8F8CD8, EPlTAEG00000009631, TRAES3BF264600020CFD_g, Traes_6DS_880F7228F, Traes_5DL_3E0A9EAF5, Traes_7DL_8C38F134B, Traes_6BS_C9E02FE9B, Traes_1DS_57027B382, Traes_4BL_42EEB1AAD, Traes_2AL_2CF8D0BCE, Traes_5DS_F8CC90F44, Traes_4BL_48EFAA305, TRAES3BF074400090CFD_g,
TRAES3BF054400100CFD_g, Traes_4DS_CC80A989B, Traes_6AL_F960C1601, Traes_2DS_FF6CC8441, Traes_3DL_5093DEA0D, Traes_7BL_65036A04D, Traes_4DL_5915E57D0, Traes_6DL_D0BE06357, Traes_1AS_9716EE0D3, Traes_4BL_DB9678C4C, Traes_6DL_7892214C8, TRAES3BF088400060CFD_g, EPlTAEG00000002912, Traes_6BS_56A7B216D, Traes_2AS_11876C298, Traes_1AL_EC8082073, EPlTAEG00000001943, TRAES3BF065400090CFD_g, Traes_2BL_CA9AD042B, Traes_1DL_46428511F, Traes_6AL_3876261B0, EPlTAEG00000003026, Traes_6AL_3D8BB5A5E, Traes_4AL_5DE83AEC8, Traes_2BL_B1E514D52,
TRAES3BF016900090CFD_g, Traes_3AL_8BD2EAD06, TRAES3BF069400030CFD_g, Traes_6DL_75468CCAB, Traes_2DL_4ABC23364, Traes_1AS_DDCA5C83F, TRAES3BF026000060CFD_g, Traes_7BL_EB1DCAB4B, Traes_5DS_D2913ACC8, Traes_7BL_681D33525, Traes_2AL_7C00D5F70, Traes_2AL_B9FD40D66, Traes_6DL_4B1BCBFD7, Traes_1DL_B4003A4A6, Traes_5DL_5F535E9DC, Traes_3AL_38FF42AD51, Traes_2AL_4348C5676, Traes_5BS_49C7C1976, Traes_7DL_809C60465, EPlTAEG00000000879, Traes_4BS_A94355364, Traes_2AS_76A7AED3C, Traes_7DL_287C054DC, Traes_2BS_6762A1AAE, TRAES3BF071300030CFD_g,
Traes_7DL_D4F07976C, Traes_4DL_74F91F3BD, TRAES3BF032400050CFD_g, Traes_4BS_D7CB5F505, Traes_6DS_6C2C902AB, Traes_5DL_6E6308953, Traes_1BL_4529F8CF8, TRAES3BF097300010CFD_g, EPlTAEG00000006842, Traes_4DL_BF0B81D38, TRAES3BF045500060CFD_g, TRAES3BF039600060CFD_g, Traes_6DL_1ABE78799, Traes_6BS_101A50628, Traes_5BL_3C394AF92, Traes_2AL_4562F159E, Traes_3B_6ACAF6BA4, Traes_1AL_1150485FE, Traes_1DS_F800D5F6C, Traes_7BL_9FED7F55E, Traes_3AL_0E45676B4, TRAES3BF010600010CFD_g, Traes_2BL_4636093FB, Traes_3AS_BEDDDB1C4, Traes_5BL_7FB30012A,
Traes_7DL_7343AC1AB, Traes_5DL_BC8FD94D5, Traes_7AL_41A757396, TRAES3BF006600010CFD_g, Traes_4BL_AC56519F41, Traes_4AS_B1A3B4662, Traes_2AL_0EDE4D3C0, Traes_1AS_DC6B18EE0, Traes_5BL_44518E3DE, Traes_2DL_B5B62EE11, Traes_4BL_F4056AB1E, Traes_4AS_BB185944D, Traes_2DL_23CAC2FBE, EPlTAEG00000001244, Traes_4DS_FF41BD3B9, Traes_1DS_512336834, TRAES3BF101500020CFD_g, Traes_6DL_02C9D8BA3, Traes_6BS_9F156F52A, Traes_2DS_E533726D9, Traes_3B_1DF60D14E, TRAES3BF035200240CFD_g, Traes_7BS_EF4095248, Traes_5BL_3D3FA43A7, TRAES3BF136000070CFD_g,
Traes_2BL_5DC21F3CD, Traes_7AS_44B1D65E6, Traes_1AL_93E07A334, EPlTAEG00000008968, TRAES3BF061500050CFD_g, Traes_2AS_D0075B3DA, EPlTAEG00000001199, Traes_5BS_3908F9193, Traes_4AS_5CA4F5234, Traes_5DS_3D0E0BC00, Traes_5DL_C746E1CEC, Traes_1BS_C03FFF7DF, Traes_4BS_6C4173F6C, Traes_2BL_5A02DC176, TRAES3BF080500100CFD_g, Traes_1BL_67DE12110, Traes_2AL_17232667E, Traes_1BL_B8B4C1FB6, Traes_7BS_F2120E44E, TRAES3BF265900020CFD_g, Traes_4AL_5BA56D723, Traes_6BL_19EA0C777, Traes_4BL_4D57AE1AF, Traes_7AS_C9C8CB3B2, Traes_4BL_AC29E521A,
Traes_7DS_77A9E76D1, Traes_6DL_07AEDE075, Traes_4BS_6D9FC4E57, Traes_2AL_0458A6901, Traes_5BL_D4FC7A600, Traes_5BL_C452655D8, Traes_7AS_732FDB7F5, EPlTAEG00000010111, EPlTAEG00000008264, Traes_7BS_828CB7CE0, Traes_6AL_8A3670D39, Traes_4DS_5E7318465, Traes_2BL_CAF46CC5B, Traes_1AS_3CA8D36FB, Traes_7DL_EF8A95CB3, TRAES3BF104000030CFD_g, Traes_5BL_619A5623A, EPlTAEG00000007431, Traes_5AS_8C9EDDA99, TRAES3BF072300220CFD_g, Traes_7BL_A46F1A830, Traes_4BL_FFA3549EB, Traes_5AL_B1B15BF54, Traes_2BL_26F24E716, Traes_2BL_4656E3952,
Traes_1DS_0A5D16282, Traes_1BL_1AF6AE816, Traes_4BS_ECFA6F553, Traes_2BL_1134DDCF1, Traes_5BL_CEEBE656D, Traes_1DS_6C2231368, Traes_7BS_17C8D2707, Traes_6AL_45504B16E, Traes_4BL_8F74B076C, EPlTAEG00000001585, Traes_4AL_CE5670268, Traes_4AL_A7318A091, Traes_2BL_DE4FAAC5E, Traes_4AL_A161E44FF, Traes_5DL_416D7E460, TRAES3BF091300080CFD_g, Traes_1BL_D633DA4E8, Traes_1AL_790B6206A, Traes_4BL_265DBC64A, Traes_6AS_87906149C, Traes_2BS_DB0DD3A45, Traes_5BL_0C6735099, Traes_4DS_AF2E3D847, Traes_7DS_9E676A2C7, Traes_1AL_1EB3BBACE,
Traes_1BL_7404B9D87, Traes_2BS_A7B1F0D7D, Traes_5AL_0E77E9A91, Traes_5BL_8B7A2A3FE, Traes_3AL_D588B9F4E, Traes_5AS_FD395B3CD, Traes_7DL_705BA7CDD, EPlTAEG00000000045, TRAES3BF064800190CFD_g, Traes_3DL_D0075B3DA, Traes_4BL_44CCF5998, Traes_6DS_B9370DB9A, Traes_3AL_D098A5241, TRAES3BF014100120CFD_g, Traes_6AS_D81B63B06, Traes_1BL_A0C3596C6, Traes_7AL_CBE99239D, EPlTAEG00000001539, Traes_5DL_7F872A678, EPlTAEG00000002437, Traes_6DS_82C5378A6, Traes_2BL_52A703ADE, Traes_1BL_9D109DC20, Traes_7AS_0D2D3DA10, Traes_6DL_9AA5F2917,
TRAES3BF034200100CFD_g, Traes_4DS_395D59B13, Traes_2BL_35E5FE202, Traes_2AL_61767336D, Traes_2AS_984D8C3D4, Traes_2BS_82FCD24BE, Traes_6DL_5657FF7F6, Traes_5BS_5F0F22D1F1, Traes_6AS_A422743F4, Traes_7AS_F4286E9E7, Traes_4AL_F8D68EF65, Traes_1DL_67E2C35F6, TRAES3BF001000010CFD_g, Traes_6BS_AB67CA6B9, Traes_4AL_152F3794F, Traes_7AL_3AFCA31C5, Traes_1BL_328EBD6B0, Traes_2BS_7D1E0C8FE, Traes_2DS_9AE98AA57, Traes_3AS_AA15BE055, Traes_2AL_6EA83C2B5, TRAES3BF057900050CFD_g, Traes_2AS_5A5258192, Traes_2DL_173667245, Traes_5DL_3E9D34976,
Traes_6AL_7251A188A, Traes_5DS_90C6C5521, EPlTAEG00000002758, Traes_1DL_1C4636E03, Traes_4DL_E9801DD6D, Traes_7DL_CC24359CE, Traes_5BL_5DE02D63E, Traes_2BL_3A840DB921, Traes_7DS_884757158, Traes_1AL_7C3E4A07E, Traes_5BL_595463605, Traes_4AL_9F373E931, Traes_4DL_7A2335529, TRAES3BF111600080CFD_g, Traes_2AL_9D716D8A9, Traes_4BL_BD339F30B, EPlTAEG00000005274, Traes_6BS_0A0D4935D, Traes_2BL_07B306C8B, Traes_4BS_A9B8A9A31, Traes_1AL_073C8CC22, TRAES3BF116200180CFD_g, Traes_4AS_AB1EE500C, Traes_2AL_57BFCA660, Traes_2AS_82EA1C8C3,
Traes_6AL_19F5256BF, Traes_2AL_EEB8BBB6B, Traes_1AL_A27146E34, Traes_6AS_9E5E57B4D, Traes_7DL_147B3AD74, Traes_2BL_55117179B, Traes_2DL_F876C4D0E, Traes_3AS_656018D6F, EPlTAEG00000008682, EPlTAEG00000004382, Traes_7BL_9ED230790, Traes_2DS_92CD17C1F, Traes_4AS_F238AFB04, Traes_2DL_33EC197D7, Traes_5BL_5B1D93E6D, TRAES3BF091100030CFD_g, TRAES3BF007300100CFD_TG, EPlTAEG00000004725, Traes_6DS_2F77E1434, TRAES3BF047300060CFD_g, Traes_5BL_6864EDA59, Traes_2AL_3C99F42A5, Traes_2BL_F8659E1AC, Traes_4BS_C38774880, Traes_6AS_937947808,
Traes_2DS_F37B7AEBE1, Traes_1BS_A64E4F602, Traes_2BS_23B5153F9, Traes_2BS_D007D6598, Traes_3AL_A08E063F0, Traes_3AL_AC0130BFA, Traes_2AL_7C1AD98D0, Traes_7BL_86BB5C61E, Traes_5AL_614BB133E, Traes_1DL_7868C5B58, Traes_1AL_856C748AD, Traes_3AS_B34F3D733, Traes_7BS_D3E627D04, Traes_7AL_D7686F2CF, TRAES3BF007300050CFD_g, Traes_4DL_26ECC8DDC, Traes_4BL_E6B9520A3, Traes_4DL_5BA18AAB0, Traes_2DS_A6A088AFC, Traes_4AL_C5CDC4DBB, Traes_4DL_02389E20D, TRAES3BF093200110CFD_g, Traes_6DL_452EBA488, Traes_3B_93BD494E71, Traes_4BL_D0EC089BC,
Traes_7DS_498361FF2, Traes_5BS_2CB91C54A, Traes_2AS_9C459F3AA, Traes_1AL_5AD4E3431, Traes_4DL_79F220C7A, Traes_5BL_57C4F661E, Traes_3DL_F5534777D, TRAES3BF073600010CFD_g, EPlTAEG00000008784, Traes_2AS_0F69D7AF1, Traes_6DL_F280CA84C, Traes_7BL_09E7513CB, Traes_3AS_8441D575B, Traes_7AS_408C3E0F7, Traes_1DL_8965ABD03, Traes_1DS_FEFAE4EB7, Traes_2BL_F8C3E2003, Traes_1BS_4A4C11587, Traes_2AL_6B6086A7C, Traes_4AS_187E4A74B, Traes_1BS_7F3F0F4EE, Traes_3AL_01A38F2DA, Traes_1DL_7277B4C11, Traes_4DL_9BBFDE200, Traes_7DL_2FB89480C,
Traes_5BL_3CA3948CC, Traes_7AL_46F73E667, Traes_5BL_F8A34CF5A, Traes_2DS_4FB5FA528, Traes_5BL_766642772, Traes_6BL_7566CB70B, TRAES3BF079400020CFD_g, Traes_5BL_85CC880D8, Traes_4DS_BF39ED107, Traes_4DL_056D1B7E5, Traes_1AS_5A379E3F1, Traes_1DS_AAEBFA9CC, Traes_7DS_E2E326A44, Traes_2DL_0596955A6, Traes_1DS_7DCFDE673, Traes_5BL_CB26F3E25, Traes_3AL_3A0C062BD, Traes_2BL_1B580814E, Traes_5BL_81EDE2391, Traes_7DL_439F5CB72, Traes_7DL_4F6AF3237, TRAES3BF135900050CFD_g, Traes_1AL_07B3AC9EA, EPlTAEG00000004252, Traes_7BS_CACE095C1,
TRAES3BF012200020CFD_g, Traes_5BL_C863F7FA0, EPlTAEG00000006619, EPlTAEG00000000624, Traes_1AL_AC7E08EC1, Traes_2DL_BC3CAFD41, TRAES3BF113200070CFD_g, Traes_2AS_15F67113F, Traes_6AL_451F0395B, Traes_4DL_BC2351A7D, Traes_5BL_7F024627B, Traes_3AS_BCF1DC642, Traes_6BS_1913E4816, TRAES3BF029700050CFD_g, Traes_3AL_C384925BF, Traes_5DL_DC9463BD7, Traes_6AS_328A3231F, EPlTAEG00000010105, Traes_4AS_6D7CDA716, Traes_5DL_5E42F5410, EPlTAEG00000005424, Traes_5AS_C8F2EDFF5, Traes_6BL_A249C5417, Traes_5DL_991D44931, Traes_2BS_100D64F8D,
Traes_4BL_A25367D68, Traes_4AL_AC322634F, Traes_2BS_C396FB9F0, Traes_2AL_3FABC1832, Traes_2AL_6E7ADF728, Traes_5DL_44017C8CE, Traes_1BS_F1A1E31AC, Traes_6DL_839F38473, Traes_6AL_F7400625D, Traes_6DL_00650EDD1, Traes_4AS_95C493717, TRAES3BF136500030CFD_g, Traes_3DL_0DABCB66E, Traes_7BL_B2A49BB30, Traes_4DL_36D5EAC55, Traes_7BL_7EC0474EE, Traes_2BL_4747EFE3F, TRAES3BF060600160CFD_g, Traes_6AL_9B7298275, TRAES3BF072300120CFD_g, TRAES3BF089500150CFD_g, Traes_1DS_BA49B767E, Traes_2DL_AC63FD8BB, Traes_5BL_4C91C9D79, Traes_7DL_796CB5065,
Traes_6AS_5758F00DF, Traes_1DL_259854693, TRAES3BF072000010CFD_g, Traes_3AS_CB2434231, Traes_5AL_B772D42F0, Traes_4AS_EA0D504C8, EPlTAEG00000002034, Traes_5BL_8E1A52A4F, Traes_4DS_FBE061CDD, Traes_1AL_35F140363, Traes_5DL_282EFEC16, Traes_4DL_07C7ADEDF, Traes_4AS_88AF0FDF6, Traes_4AS_2FBDD5B23, Traes_1BL_30664DC1B, Traes_6DL_A07757F7A, Traes_2AS_C7FDEDE27, Traes_2DL_5F9FE7566, Traes_6AL_1AA3354BA, Traes_4AS_1D24D36C4, Traes_2BL_A02F232C4, Traes_4AL_CA2EC7BFF1, Traes_5DL_BE2E29504, Traes_4AL_9FA155B6B, Traes_3DL_429583AEC,
Traes_5BL_49A2F3A53, Traes_4AS_9A0DF3368, EPlTAEG00000000300, Traes_5BS_DCBFBFD16, TRAES3BF016900050CFD_g, Traes_5BS_718A5CC39, EPlTAEG00000002307, Traes_2DL_87838170E, Traes_4BL_887A90A24, Traes_2BL_498511FC1, EPlTAEG00000009199, Traes_2DL_0ED5BDD5B, EPlTAEG00000006648, TRAES3BF056800040CFD_g, Traes_6DS_E43F14117, Traes_4DS_20639B2D8, EPlTAEG00000003781, Traes_4DL_9A258CF36, Traes_2AL_D33454518, EPlTAEG00000002887, EPlTAEG00000003845, Traes_1BL_9231C2A42, Traes_1DS_565BF8DDA, TRAES3BF127100010CFD_g, Traes_7AL_2BD8D3641,
Traes_7BS_4F13F8218, Traes_4DS_041CECF9D, Traes_1AL_36143CEB9, Traes_6DL_96607C4DD, Traes_4BL_8EEF08B49, Traes_7DL_B228E9EA8, EPlTAEG00000007656, Traes_4DS_0741313D4, Traes_1BS_F348B884F, Traes_3DL_663081CEA, Traes_3DL_D51F9FE37, Traes_4DL_3B0C35205, Traes_7BL_64B1D1CF7, Traes_3DL_EB6A17449, Traes_4BL_F140DE329, Traes_4AL_8E228FA32, Traes_2BL_F3BDF34C5, Traes_6BL_5E211AB35, Traes_6AS_B5351634D1, Traes_1BS_53967C4A7, Traes_5DL_EFD6D48C0, Traes_5BS_373D5A520, TRAES3BF043700170CFD_g, Traes_2AS_C0C74B775, TRAES3BF278300030CFD_g,
TRAES3BF027500020CFD_g, Traes_6AS_D81ED78CF, Traes_4BL_72EEBA4B0, Traes_7DL_DF9BB0988, Traes_6AS_1A94E971B, Traes_4BS_F83CB32DD, Traes_2BS_7AD60A20A, Traes_6DS_D6F9F10D8, Traes_3AS_BB185F2EB, Traes_3DL_C5832B670, Traes_3AS_1D4DD7451, Traes_2BL_0F596F7E0, Traes_6DS_D0075B3DA, Traes_5DL_0B781302F, Traes_5BL_09B872003, Traes_3DL_E8D69CACE, Traes_1DL_760B1B4C1, Traes_6DL_DB1546316, Traes_6AL_D1DF94066, Traes_6BS_8FD706381, Traes_7AL_7D1D623E11, Traes_3AS_EB71FBEF7, EPlTAEG00000008999, Traes_4AL_81CD2F1AF, Traes_3AL_B66BBC78C,
TRAES3BF007300580CFD_g, Traes_1BL_765F3D581, Traes_3AL_314D5C929, Traes_3B_08E317EB5, Traes_5BL_52659996D, Traes_1BL_1B9A4EE84, Traes_4DL_D5982E5C6, Traes_2DL_662837152, Traes_2BL_3E12FF58C, EPlTAEG00000007853, EPlTAEG00000007294, Traes_5AL_53530EC32, Traes_6DL_73C84031F, Traes_1DL_626FA08463, Traes_2DL_247DDC7AE, Traes_5BL_1052591DC, Traes_5BL_E71D06865, Traes_2BS_9DDBD8C10, Traes_2BS_188C86AC71, Traes_6DS_8D580A93D, Traes_5AL_5447B8965, Traes_1BL_03512FE8C, Traes_1BS_C908081B8, EPlTAEG00000007628, Traes_6BS_AA1E9D2FB,
Traes_1BS_018927FA9, Traes_4AL_504C8483F, Traes_7BL_AE0BEF1BE, Traes_5AS_9362806F6, Traes_6AS_0F84F5706, Traes_7BS_AE28AAEF5, Traes_2BS_CAA102CFC, Traes_7DL_39862BF80, TRAES3BF035600020CFD_g, Traes_5BL_FC28B66D8, Traes_7AL_82AF58D4C, Traes_1BL_8AC21563E, EPlTAEG00000006151, Traes_3AS_ADDF32214, Traes_5AL_145D5296D, EPlTAEG00000000453, Traes_5DL_74A8F0652, TRAES3BF059200010CFD_g, Traes_1BS_E5A12CB09, Traes_1BL_EEE547F72, Traes_6AL_AAA4ED992, Traes_3B_A8172D548, Traes_2DL_97C3CFF3D, Traes_2DL_225CC77E4, Traes_1AL_FE03E37F9,
Traes_2BS_87FFE89A3, Traes_5AL_0C11447DF, Traes_2BS_9809677EC, Traes_6AL_ECDA17A45, Traes_4BS_40C405125, EPlTAEG00000006873, EPlTAEG00000007435, Traes_4DS_97AC77E13, Traes_7AS_D99459685, Traes_1AL_D1D0C2774, Traes_7BL_27A1537FC, Traes_1AL_3B838C090, Traes_4AL_A011ED918, Traes_5AL_206C0CE33, Traes_1DL_54D602B04, Traes_6AS_539B381F1, Traes_5BS_C643C10BA, Traes_7BL_979C4A803, Traes_6AS_FAC8A0FF2, Traes_2BS_FC08402EA, Traes_4BS_4B502EB03, Traes_6BS_87381C857, Traes_4DS_90B64301A, Traes_2BS_80474BB5B, Traes_7BL_8B3B8967D,
Traes_4BS_68FA4409B, Traes_5BL_6208D61AA, EPlTAEG00000004807, Traes_4DS_2153A01FF, Traes_5BL_FC17DA5AF, Traes_4BL_72AC318FB, Traes_2AL_77B172DB2, Traes_2DS_C6524ED99, TRAES3BF054400110CFD_g, EPlTAEG00000010062, TRAES3BF137200010CFD_g, Traes_4AL_97B41C18E, Traes_7DS_E6DA8CC34, Traes_4DL_8F22049B6, Traes_6BL_1787AAD1C, Traes_6AS_2FEC483D4, Traes_5BL_09F92E35C, Traes_2AL_B22F43311, Traes_7DL_BED1270C4, Traes_6AL_98826D06D, Traes_2AL_D19E25366, Traes_2AL_EA6166539, Traes_4DL_E82C52D46, Traes_6DL_D0075B3DA, Traes_2BL_E31767B4E,
Traes_5DL_8ED373628, TRAES3BF073300190CFD_g, Traes_4BL_0A1EC345C, Traes_5DL_46C45EC36, Traes_6BL_E21C6FFC3, TRAES3BF007300280CFD_g, Traes_4DS_D39C3F0D2, Traes_6AL_F587317F4, Traes_5DL_C81F2CFD8, Traes_2BS_B7DEF4B56, Traes_6BL_C85B047AA, Traes_7BS_E45B4B702, Traes_5BS_263D46511, Traes_7DS_FC0E6F89B, Traes_5BL_CC0599BAF, Traes_7DL_FEA7D3672, Traes_7AL_539D1AF6C, Traes_6BL_F5534777D, Traes_5BL_A2F8DBD92, EPlTAEG00000009245, Traes_5BL_47EB5C6B2, Traes_5DL_CA4BE5971, Traes_1AL_EDC247DD8, Traes_4BL_DF4C76175, Traes_2DL_B959053A5,
Traes_7AL_B88F6A3D3, Traes_3AS_F5FBB71C6, Traes_2AL_5BDE410D1, Traes_1DS_35B6280DA, Traes_3DL_9026A429E, Traes_5DS_29E67A946, Traes_1BL_4EDA0586D, Traes_4DL_92CA77886, Traes_2DS_721623E22, Traes_7AS_53205DD8F, Traes_7AL_DDB77B9FF, Traes_5BS_735791EC5, Traes_6DL_CC76E71CB, Traes_1AL_A2CED32B7, Traes_4AL_59C841D89, Traes_5BS_E05E49806, Traes_1AL_5A4E3C4FC, Traes_4BS_F8C30B1DD, EPlTAEG00000000753, Traes_2DS_AC74FD61A, Traes_1DS_483EB42DE, Traes_3B_1E3E792C3, Traes_4BL_F727FA1EC1, Traes_2AL_EF511113C, Traes_2AL_339186DCF,
Traes_4AL_D2D7703821, Traes_2DS_032B6DE74, Traes_3AL_335A6B47A, TRAES3BF023500060CFD_g, Traes_1BL_A7ACBE825, EPlTAEG00000008643, Traes_5DS_ABA1DEC47, Traes_1BL_82052052C, TRAES3BF049600010CFD_g, Traes_1BS_8182F75AD, EPlTAEG00000004567, TRAES3BF278100050CFD_g, TRAES3BF018600020CFD_g, Traes_6DL_8C5C24A39, EPlTAEG00000002265, EPlTAEG00000008017, Traes_4DL_41487751E, Traes_2DL_9AB21C68A, Traes_7AL_BF6FD97DA, Traes_5DL_8D2F67120, Traes_5AS_7388C63CB, Traes_1DL_279014AA4, Traes_7AS_7A7A0CF5B, Traes_4DS_24BB9E06A, TRAES3BF031100010CFD_g,
TRAES3BF113400100CFD_g, TRAES3BF018100030CFD_g, Traes_1BS_7CBF8EFD3, Traes_1DL_D25A5C76E, Traes_4DL_18C8E4E5F, TRAES3BF177500080CFD_g, TRAES3BF044500050CFD_g, Traes_5DL_0B9D9873C, Traes_4DL_A9F1EF3C8, TRAES3BF025000020CFD_TG, Traes_2BL_D2747F0A0, Traes_1BL_7CD8883D4, Traes_7DL_2BE8008C3, EPlTAEG00000007423, Traes_2BL_569371098, Traes_1DL_9A6E32D65, Traes_5BS_588EC0AC7, EPlTAEG00000007097, Traes_2AL_1C6430D2C, Traes_2AS_CA95AEABA, Traes_6DL_27D4FA76F, Traes_5AL_5E470D73E, Traes_4BL_AC56519F4, Traes_2DS_4779586F7, Traes_5BL_DBE7485B1,
Traes_7DL_F43F7A9A3, Traes_4DL_27051274A, Traes_4AS_8075D2139, Traes_6BS_755F05C04, TRAES3BF026600020CFD_g, Traes_2BL_AB5515C33, Traes_2AL_8DDC25C86, Traes_5BL_E5D83D6BB, Traes_4AS_9FD7AE6011, Traes_7BL_51D704A3D1, Traes_7BS_0000A4716, Traes_1BL_C7EC1035A, TRAES3BF020100010CFD_g, Traes_2BL_7041808D3, Traes_5BL_C2576EA84, TRAES3BF026500030CFD_g, TRAES3BF108700030CFD_g, Traes_1BS_45869F446, EPlTAEG00000001571, Traes_7AL_219572879, TRAES3BF078000010CFD_g, Traes_5BL_D2E15A722, Traes_1BS_47F027BBE, Traes_7DS_CC1B47317, TRAES3BF044400060CFD_g,
Traes_2DS_AA1E9A300, Traes_6DS_7579F00DA, Traes_2DL_798199645, TRAES3BF101100090CFD_g, Traes_4AL_F01109F78, Traes_2AL_277FA4997, Traes_2DS_79345D741, Traes_4BS_8B4AFA7C2, TRAES3BF060400140CFD_g, Traes_7BS_08B43100C, Traes_4BS_128FECE56, Traes_2DL_E8A7ABB5D, Traes_6DL_4196D1C2B, EPlTAEG00000001889, Traes_5DL_6B684FC0B, TRAES3BF058500060CFD_g, Traes_2BL_1541745A0, Traes_5BS_3A21FAA5D, Traes_2DL_E566C63F1, Traes_5BL_3B0728D93, Traes_3DL_9A4F03809, Traes_7BL_D87D10E08, Traes_2AL_79AD48080, Traes_5BS_93D7FCCD8, Traes_1AL_C536948FC,
Traes_2DL_5D9F57D2F, TRAES3BF117900020CFD_g, Traes_1DS_EB7992957, EPlTAEG00000008434, TRAES3BF066400010CFD_g, Traes_5BL_CD93C29F2, TRAES3BF035200200CFD_g, Traes_1DS_0435E9A1F, Traes_6DL_C52869C1B, Traes_4AL_E18878CF5, Traes_1BS_30DE427D5, Traes_2BL_F5F4144C8, TRAES3BF061500070CFD_g, Traes_4AL_FABDF4EDA, Traes_5DL_A6E86FAB2, Traes_6DL_6ECA1C65F, Traes_6AL_174253A751, Traes_5DL_4D8D5ACA5, Traes_7AS_F35471900, Traes_5AL_D8B6614F3, Traes_1BL_F5534777D, TRAES3BF113400080CFD_g, Traes_7DS_B60A2939F, Traes_6AL_7DF57A1F6, Traes_4DS_A7188EE64,
EPlTAEG00000002996, Traes_1AL_FFCC35B9C, Traes_4AS_92067319F, Traes_2BL_72B6D504E, Traes_4AL_27C235951, TRAES3BF003300090CFD_g, Traes_6DL_01F3190F8, Traes_2DL_9CF61DF21, Traes_6DL_D4F2CDDDC, TRAES3BF054900030CFD_g, Traes_6AL_C2DD751E4, Traes_2DL_53A42F39A, Traes_5DL_0924913F8, Traes_5AL_7B1C0342F, Traes_5DS_19AE064C1, Traes_7DS_91CCCF6DB1, EPlTAEG00000000737, Traes_1BS_5D32B8DC5, Traes_4AS_620D02FAE, Traes_1BL_6AAACE1B3, Traes_3B_882B7DEDD, Traes_2BL_8CB65EA1B, Traes_5DS_86FCD416C, Traes_5DS_732F1291A, EPlTAEG00000010093,
Traes_2BS_A0F8B14F5, Traes_2DL_709C81859, Traes_6AL_D0075B3DA, TRAES3BF037500120CFD_g, Traes_6BL_859C8E369, Traes_3DL_65C546528, Traes_1DL_3B7FC61F1, Traes_2AS_A6210FFD5, Traes_5BS_017F8702A, Traes_2DS_5DD589A3D, Traes_1BL_9636192C8, Traes_1BS_7026E8984, Traes_2AS_2785FA0B3, Traes_2BS_CE3D56DEF, Traes_5DL_E14BCAA46, Traes_4AL_0F0612B29, Traes_1BL_D510923C2, Traes_4DS_3A6A1733C, Traes_5BS_44E811FEB, Traes_4DS_79B0C4F64, Traes_1BL_BB3DC8F7C, TRAES3BF277700010CFD_g, Traes_1AL_8714A6D32, Traes_1AL_AB9A90BCA, EPlTAEG00000004909,
Traes_4AL_CAF4E16B5, Traes_1DL_08E856F6A, TRAES3BF026000030CFD_g, Traes_1DL_2DF9FBB23, Traes_7AS_D0F09DDA6, Traes_7BL_EEB8BBB6B, EPlTAEG00000004527, EPlTAEG00000004231, Traes_4AS_056805E40, Traes_2AS_55A5C5791, EPlTAEG00000001858, Traes_6AS_D921D884D, Traes_5BL_D6D4CB377, Traes_4DS_0EAC519C1, TRAES3BF007300080CFD_TG, TRAES3BF000400060CFD_g, TRAES3BF089500070CFD_g, Traes_4AL_0BE08D907, EPlTAEG00000003138, Traes_6DL_79FE961B3, Traes_5DL_AF68AD6FC, Traes_4BS_A155A5ADC, Traes_2BL_D740F091E1, Traes_7AL_0BCF482E8, Traes_3AL_B67018458,
Traes_6AL_01081953F, Traes_7DS_58D823190, Traes_5BL_56C366434, Traes_5BL_B3B7CCF0D, Traes_1BL_5EBE999F6, Traes_5DL_19F848FB2, Traes_7AL_E13C2918B, Traes_7DS_56889FAD3, EPlTAEG00000003981, Traes_3AS_6B10E85CF, Traes_3DL_5B84D3373, Traes_6DL_9DB515FBE, Traes_2AL_E9F6821DC, Traes_2BL_60AA3ADC9, TRAES3BF139200010CFD_g, Traes_2BL_9296C5AAD, Traes_1DL_715725157, Traes_1DS_AB1601C1C, Traes_2AS_529825553, Traes_1BS_1BCCE78E0, Traes_3DL_B721591DE, Traes_4DS_2B5A9846B, Traes_2DL_AD9E9E905, Traes_3AL_6795C9762, Traes_7BL_F6DB20F2C,
Traes_2DS_86168511B, Traes_5DL_937130E7B, Traes_5DS_D95F9D17C, Traes_7BS_E3BDDBFEF, EPlTAEG00000003495, Traes_4DL_B1C234DED, TRAES3BF083000110CFD_g, Traes_1BL_C955569B8, Traes_6DS_F5534777D, Traes_2BS_E6B0749F7, Traes_2DL_FE06F1D39, TRAES3BF045900050CFD_g, Traes_5DS_A6AE32DCD, Traes_6BL_11AA85092, Traes_6AS_982428823, Traes_5AL_03EDCE239, Traes_4BL_78DD63002, Traes_3B_5D2D7A5A6, Traes_7DS_EDB5F38F3, TRAES3BF083000270CFD_g, Traes_5DL_1CFC72F63, Traes_5BL_FDCF42CEF, EPlTAEG00000004787, Traes_5AL_140D4BD4A, Traes_5AL_F5534777D,
Traes_4BS_23C17F5E9, Traes_5BL_B3F9DCDBE, Traes_6DL_9D613DF4C, Traes_7AS_036C88C98, Traes_5AL_3AEEB31C8, Traes_4BL_D3F4F7AB8, Traes_5DL_EE1D34501, TRAES3BF082100040CFD_g, Traes_5AL_DE0132804, EPlTAEG00000001864, Traes_5AL_71D87E581, EPlTAEG00000006051, Traes_5DL_7E2053226, Traes_1AL_B232BFA65, Traes_6DS_28AC66057, Traes_2BL_5A8247D52, Traes_2BS_748FD4958, Traes_2AS_A2393F908, Traes_2DL_D71EBCB9D, Traes_4AS_947C37667, EPlTAEG00000004810, Traes_4DL_47037A6CB, Traes_6AS_10AEDC83F, Traes_6AL_BA0836E9E, Traes_4DL_92ECF403B,
Traes_6AL_DC2A1F000, Traes_1BL_92756E39D, Traes_1AS_C45FD0BE8, Traes_6DL_0BD10BBA7, Traes_6DS_CA329F2F6, Traes_4BS_8B9624521, TRAES3BF008500040CFD_g, Traes_5DS_AACA2EBA3, Traes_4AS_B9F2F6646, Traes_6AL_B1F8CC44E, Traes_6BL_A8A2C574A, Traes_5BL_696231E79, EPlTAEG00000009428, Traes_4BS_AFE01397D, Traes_5DS_2177C8BF4, Traes_4AS_EBCEE40E9, Traes_2DS_2F6B53DD4, Traes_5DL_73CE92096, TRAES3BF084400010CFD_g, EPlTAEG00000004453, Traes_3AL_BD687E543, Traes_7DS_FC3851C11, TRAES3BF089600100CFD_g, Traes_1BL_0C1AA36CC, Traes_2BS_B6CB560AF1,
Traes_7BL_A4BE6BD10, Traes_5DL_50CF460AF, Traes_1AL_375723493, Traes_5DL_5EF05FA72, Traes_6AL_8022AE533, Traes_1BS_D3D1FE812, Traes_7DL_27FDC0FC6, Traes_2AS_0B9A2A3BE, Traes_1BS_4E905855D, Traes_4AS_E2574EDE7, Traes_1AS_5AE5516B91, Traes_7AL_C0D018B9D, TRAES3BF036000290CFD_g, Traes_5DS_B58E43114, Traes_6DS_417CC478D, Traes_6DL_A2F962052, TRAES3BF061800010CFD_NCG, Traes_2BL_175C78599, Traes_4BS_EA3A30FBE, Traes_4BS_A63200F27, Traes_2DS_788D18DFD, Traes_4BL_CC0973F16, Traes_7AL_DF5F14B2B, Traes_2AL_6AF1565ED, Traes_1BL_50DFD3B71,
Traes_5BS_A37589BD1, EPlTAEG00000006771, Traes_4BS_5AB53033D, Traes_1DL_4D0FC5A3E, Traes_3DL_D12BB3CDF, Traes_7DL_C89614A4D, TRAES3BF114300010CFD_g, TRAES3BF053800030CFD_g, Traes_6AS_80C00232C, TRAES3BF091400320CFD_g, Traes_2DS_B70EEBC4E, Traes_7DS_D046B30B4, Traes_2AL_20C2D79E1, TRAES3BF030400140CFD_g, Traes_3DL_B7AFBF20C, Traes_5DS_06D6F4DAA, TRAES3BF074200010CFD_g, Traes_6DS_863EF220D, Traes_5BS_210B7C3A4, Traes_3AL_4CE5698DA, Traes_4AL_313E02864, Traes_4AL_91C75CD5F, Traes_5AL_974723837, Traes_2DS_6DB0369D0, Traes_4AL_0261A9559,
Traes_5BL_010EF5CB7, Traes_7DS_DA68E00EB, EPlTAEG00000006143, Traes_3AL_EA1728900, Traes_7BL_DF6FB3A22, Traes_5DL_9E1A2158A, Traes_4AL_D0075B3DA, Traes_6AL_4076C5523, Traes_5BL_CA57AEED6, Traes_5BL_97DA1489C, Traes_3AL_51A4FD8BE, Traes_3AL_F1C60A206, EPlTAEG00000008199, Traes_6AS_663ECDFB13, Traes_4DL_5A8B4A638, Traes_2AS_6BC67DD45, Traes_1DL_956CCDEC9, Traes_5BL_06774BCC2, Traes_4AL_1A8A51C25, TRAES3BF089600030CFD_g, Traes_3B_B02212AFA, Traes_2AS_174193654, Traes_2DL_8F24AEC6D, Traes_4DL_89B80245B, TRAES3BF081400020CFD_g

Regulon: Traes_4AL_A02408BC8 targets
